XMP biosynthesis via salvage pathway in Azospirillum oryzae

Class: Purine metabolism. Proteins placed by automatic annotation (unreviewed entries).

Sub-pathway: XMP from xanthine
Step 1 of 1: xanthine phosphoribosyltransferase (EC 2.4.2.22); hypoxanthine phosphoribosyltransferase (EC 2.4.2.8). Genes: gpt (HUE56_09465, A0A6N1AGW7)
  XMP + diphosphate = xanthine + 5-phospho-alpha-D-ribose 1-diphosphate [RHEA:10800]
  GMP + diphosphate = guanine + 5-phospho-alpha-D-ribose 1-diphosphate [RHEA:25424]
  IMP + diphosphate = hypoxanthine + 5-phospho-alpha-D-ribose 1-diphosphate [RHEA:17973]
